Pentose phosphate pathway in Desulfosporosinus metallidurans

Class: Carbohydrate degradation. Proteins placed by automatic annotation (unreviewed entries).

Sub-pathway: D-glyceraldehyde 3-phosphate and beta-D-fructose 6-phosphate from D-ribose 5-phosphate and D-xylulose 5-phosphate (non-oxidative stage)
Step 2 of 3: transaldolase (EC 2.2.1.2). Genes: tal (DSOL_0136, A0A1Q8R315)
  D-sedoheptulose 7-phosphate + D-glyceraldehyde 3-phosphate = D-erythrose 4-phosphate + beta-D-fructose 6-phosphate [RHEA:17053]
